Glutathione metabolism in Roseobacter litoralis Och 149

Class: Sulfur metabolism. Proteins placed by automatic annotation (unreviewed entries).

Member: glutathione gamma-glutamate hydrolase (EC 3.4.19.13); gamma-glutamyltransferase (EC 2.3.2.2). Genes: RLO149_c039180 (F7ZDN5)
  glutathione + H2O = L-cysteinylglycine + L-glutamate [RHEA:28807]
  an S-substituted glutathione + H2O = an S-substituted L-cysteinylglycine + L-glutamate [RHEA:59468]
  an N-terminal (5-L-glutamyl)-[peptide] + an alpha-amino acid = 5-L-glutamyl amino acid + an N-terminal L-alpha-aminoacyl-[peptide] [RHEA:23904]
Member: glutathione gamma-glutamate hydrolase (EC 3.4.19.13); gamma-glutamyltransferase (EC 2.3.2.2). Genes: ggt2 (RLO149_c027940, F7ZFD3)
  an S-substituted glutathione + H2O = an S-substituted L-cysteinylglycine + L-glutamate [RHEA:59468]
  an N-terminal (5-L-glutamyl)-[peptide] + an alpha-amino acid = 5-L-glutamyl amino acid + an N-terminal L-alpha-aminoacyl-[peptide] [RHEA:23904]
  glutathione + H2O = L-cysteinylglycine + L-glutamate [RHEA:28807]
